Carbon fixation pathways in prokaryotes - Cyanobacterium sp. HL-69
KEGG pathway cyl00720
Organism: Cyanobacterium sp. HL-69 (Prokaryotes > Bacteria > Cyanobacteriota > Cyanobacterium)
Projected from a reference pathway through KEGG orthologs, so not all of it need apply to this organism.
Class: Metabolism > Energy metabolism

Carbon fixation is an important pathway for autotrophs living in various environments. Plants and cyanobacteria fix CO2 as organic compounds using solar energy mainly by the reductive pentose phosphate cycle (also called Calvin cycle, Calvin-Benson cycle, or Calvin-Benson-Bassham cycle). There are, at least, five additional carbon fixation pathways known to exist in autotrophic bacteria and archaea, which differ in reducing compounds, energy source, and oxygen sensitivity of enzymes. (i) The reductive citric acid cycle (Arnon-Buchanan cycle) is found in microaerophiles and anaerobes, such as green sulfur bacteria. In one complete turn of this cycle, four molecules of CO2 are fixed by the enzymes that are sensitive to oxygen, resulting in the production of one molecule of oxaloacetate, which is itself an intermediate of the cycle. (ii) The reductive acetyl-CoA pathway (Wood-Ljungdahl pathway) is found in strictly anaerobic bacteria and archaea (Proteobacteria, Planctomycetes, Spirochaetes, and Euryarchaeota), some of which are methane-forming. A bifunctional enzyme, carbon monoxide dehydrogenase/acetyl-CoA synthase, catalyzes the reactions from CO2 to CO and from CO2 to a methyl group, and then to generate acetyl-CoA. (iii) The 3-hydroxypropionate bicycle is found in some green non-sulphur bacteria of the family Chloroflexaceae. In one complete turn of this bicycle, three molecules of bicarbonate are converted into one molecule of pyruvate. In addition, this bicycle provides the secondary benefit of useful intermediates for biosynthesis: acetyl-CoA, glyoxylate, and succinyl-CoA. (iv) The hydroxypropionate-hydroxybutyrate cycle is found in aerobic Crenarchaeota, Acidianus, Metallosphaera, and Sulfolobales. Some of the intermediates and the carboxylation reactions are the same as in the 3-hydroxypropionate bicycle. One complete turn of this cycle generates two molecules of acetyl-CoA, one of which is reutilized in the the cycle and the other is removed for cell material biosynthesis. (v) The dicarboxylate-hydroxybutyrate cycle was named after its intermediates: succinate (a kind of dicarboxylate) and hydroxybutyrate. This cycle has been found only in Ignicoccus hospitals, a strictly anaerobic hyperthermophilic archaea. Recent genome study suggests that this cycle may exist in Desulfurococcales (to which Ignicoccus belongs) and Thermoproteales (a taxon close to the origin of archaea). The first half of the cycle, from acetyl-CoA to succinate-CoA, corresponds to the reductive citric acid cycle and the latter half of the cycle, from succinate-CoA to two molecules of acetyl-CoA, corresponds to the hydroxypropionate-hydroxybutyrate cycle.

Reductive citrate cycle (Arnon-Buchanan cycle) (module M00173, partly present)
(1) Acetyl-CoA => Pyruvate. Reaction R01196 or R10866. No gene is listed for this step.
(2) Pyruvate => Phosphoenolpyruvate. ATP + Pyruvate + H2O <=> AMP + Phosphoenolpyruvate + Orthophosphate (R00199, EC 2.7.9.2). Catalysed by pyruvate, water dikinase: ppsA (AA637_00100), pps (AA637_05855).
(3) Phosphoenolpyruvate => Oxaloacetate. Orthophosphate + Oxaloacetate <=> H2O + Phosphoenolpyruvate + CO2 (R00345, EC 4.1.1.31). Catalysed by phosphoenolpyruvate carboxylase: ppcA (AA637_14585).
(4) Oxaloacetate => (S)-Malate. (S)-Malate + NAD+ <=> Oxaloacetate + NADH + H+ (R00342, EC 1.1.1.37). Catalysed by malate dehydrogenase: mdh (AA637_02500).
(5) (S)-Malate <=> Fumarate. (S)-Malate <=> Fumarate + H2O (R01082, EC 4.2.1.2). Catalysed by fumarate hydratase, class II: fumC (AA637_06475).
(6) Fumarate <=> Succinate. Quinone + Succinate <=> Hydroquinone + Fumarate (R02164, EC 1.3.5.1). Catalysed by succinate dehydrogenase flavoprotein subunit: sdhA (AA637_11950); succinate dehydrogenase iron-sulfur subunit: sdhB (AA637_03140); succinate dehydrogenase cytochrome b subunit: sdhC (AA637_07070).
(7) Succinate => Succinyl-CoA. ATP + Succinate + CoA <=> ADP + Orthophosphate + Succinyl-CoA (R00405, EC 6.2.1.5). Catalysed by succinyl-CoA synthetase alpha subunit: sucD (AA637_09295); succinyl-CoA synthetase beta subunit: sucC (AA637_05375).
(8) Succinyl-CoA => 2-Oxoglutarate. Reaction R01197. No gene is listed for this step.
(9) 2-Oxoglutarate => Isocitrate. Isocitrate + NADP+ <=> 2-Oxoglutarate + CO2 + NADPH + H+ (R00267, EC 1.1.1.42). Catalysed by isocitrate dehydrogenase: icd (AA637_00535).
(10) Isocitrate => cis-Aconitate. Isocitrate <=> cis-Aconitate + H2O (R01900, EC 4.2.1.3). Catalysed by aconitate hydratase 2 / 2-methylisocitrate dehydratase: acnB (AA637_15225).
(11) cis-Aconitate => Citrate. Citrate <=> cis-Aconitate + H2O (R01325, EC 4.2.1.3). Catalysed by aconitate hydratase 2 / 2-methylisocitrate dehydratase: acnB.
(12) Citrate => (3S)-Citryl-CoA. Reaction R01322. No gene is listed for this step.
(13) (3S)-Citryl-CoA => Oxaloacetate + Acetyl-CoA. Reaction R00354. No gene is listed for this step.

Further reactions
  Acetyl-CoA => Malonyl-CoA. ATP + Acetyl-CoA + HCO3- <=> ADP + Orthophosphate + Malonyl-CoA (R00742, EC 6.4.1.2). Catalysed by acetyl-CoA carboxylase, biotin carboxylase subunit: accC (AA637_11560); acetyl-CoA carboxylase carboxyl transferase subunit alpha: accA (AA637_00660); acetyl-CoA carboxylase carboxyl transferase subunit beta: accD (AA637_06465); acetyl-CoA carboxylase biotin carboxyl carrier protein: accB (AA637_02875).
  10-Formyltetrahydrofolate => 5,10-Methenyltetrahydrofolate. 5,10-Methenyltetrahydrofolate + H2O <=> 10-Formyltetrahydrofolate + H+ (R01655, EC 3.5.4.9). Catalysed by methylenetetrahydrofolate dehydrogenase (NADP+) / methenyltetrahydrofolate cyclohydrolase: folD (AA637_04155).
  5,10-Methenyltetrahydrofolate => 5,10-Methylenetetrahydrofolate. 5,10-Methylenetetrahydrofolate + NADP+ <=> 5,10-Methenyltetrahydrofolate + NADPH (R01220, EC 1.5.1.5). Catalysed by methylenetetrahydrofolate dehydrogenase (NADP+) / methenyltetrahydrofolate cyclohydrolase: folD.
  5,10-Methylenetetrahydrofolate => 5-Methyltetrahydrofolate. 5-Methyltetrahydrofolate + NAD+ <=> 5,10-Methylenetetrahydrofolate + NADH + H+ (R07168, EC 1.5.1.54). Catalysed by methylenetetrahydrofolate reductase (NADH): metF (AA637_13610).
  Acetyl phosphate <=> Acetate. ATP + Acetate <=> ADP + Acetyl phosphate (R00315, EC 2.7.2.1). Catalysed by acetate kinase: ackA (AA637_07990).
  Acetate => Acetyl-CoA. ATP + Acetate + CoA <=> AMP + Diphosphate + Acetyl-CoA (R00235, EC 6.2.1.1). Catalysed by acetyl-CoA synthetase: acs (AA637_06880).
